Nucleotide metabolism > purines > ribonucleotide (RN) anabolism > aminoimidazole RN synthase
Fragaria vesca, MapMan bin assignment (PLAZA 5.0)

Identifier: 6.1.1.5
Parent bin: Nucleotide metabolism > purines > ribonucleotide (RN) anabolism

Genes assigned to this bin (1):
- FvH4_1g23040
